# Pantothenate and CoA biosynthesis - Leuconostoc kimchii
KEGG pathway lki00770
Organism: Leuconostoc kimchii (Prokaryotes > Bacteria > Bacilli > Leuconostoc)
Genes are placed on KEGG's reference pathway by orthology. The organism may not use every step.
Only part of this genome's gene assignments is listed here.
Class: Metabolism > Metabolism of cofactors and vitamins

Coenzyme A biosynthesis, pantothenate => CoA (module M00120, complete in this genome):
(1) Pantothenate => D-4'-Phosphopantothenate. ATP + Pantothenate <=> ADP + D-4'-Phosphopantothenate (R03018, EC 2.7.1.33). Catalysed by type I pantothenate kinase: LKI_06405.
(2) D-4'-Phosphopantothenate => (R)-4'-Phosphopantothenoyl-L-cysteine. CTP + D-4'-Phosphopantothenate + L-Cysteine <=> CMP + Diphosphate + (R)-4'-Phosphopantothenoyl-L-cysteine (R04231, EC 6.3.2.5). Catalysed by phosphopantothenoylcysteine decarboxylase / phosphopantothenate---cysteine ligase: LKI_01300.
(3) (R)-4'-Phosphopantothenoyl-L-cysteine => Pantetheine 4'-phosphate. (R)-4'-Phosphopantothenoyl-L-cysteine <=> Pantetheine 4'-phosphate + CO2 (R03269, EC 4.1.1.36). Catalysed by phosphopantothenoylcysteine decarboxylase / phosphopantothenate---cysteine ligase: LKI_01300.
(4) Pantetheine 4'-phosphate <=> Dephospho-CoA. ATP + Pantetheine 4'-phosphate <=> Diphosphate + Dephospho-CoA (R03035, EC 2.7.7.3). Catalysed by pantetheine-phosphate adenylyltransferase: LKI_02565.
(5) Dephospho-CoA => CoA. ATP + Dephospho-CoA <=> ADP + CoA (R00130, EC 2.7.1.24). Catalysed by dephospho-CoA kinase: LKI_05380.

Further reactions:
- L-Valine <=> 3-Methyl-2-oxobutanoic acid. L-Valine + 2-Oxoglutarate <=> 3-Methyl-2-oxobutanoic acid + L-Glutamate (R01214, EC 2.6.1.42). Catalysed by branched-chain amino acid aminotransferase: LKI_09360.
- CoA + Apo-[acyl-carrier protein] => Acyl-carrier protein + Adenosine 3',5'-bisphosphate. CoA + Apo-[acyl-carrier protein] <=> Adenosine 3',5'-bisphosphate + Acyl-carrier protein (R01625, EC 2.7.8.7, 2.7.8.-). Catalysed by holo-[acyl-carrier protein] synthase: LKI_04805; 4'-phosphopantetheinyl transferase: LKI_06115.
- Pyruvate => (S)-2-Acetolactate. (S)-2-Acetolactate + CO2 <=> 2 Pyruvate (R00226, EC 2.2.1.6). Catalysed by acetolactate synthase I/II/III large subunit: LKI_07840.
- Pantetheine => Pantetheine 4'-phosphate. ATP + Pantetheine <=> ADP + Pantetheine 4'-phosphate (R02971, EC 2.7.1.33). Catalysed by type I pantothenate kinase: LKI_06405.
- N-((R)-Pantothenoyl)-L-cysteine => (R)-4'-Phosphopantothenoyl-L-cysteine. ATP + N-((R)-Pantothenoyl)-L-cysteine <=> ADP + (R)-4'-Phosphopantothenoyl-L-cysteine (R04391, EC 2.7.1.33). Catalysed by type I pantothenate kinase: LKI_06405.

Modules complete in this genome:
- Coenzyme A biosynthesis, pantothenate => CoA (M00120)
